Phytohormone action > signalling peptides > CRP (cysteine-rich-peptide) category > GASA/GAST-peptide activity > GASA-precursor polypeptide
Brassica napus, MapMan bin assignment (PLAZA 5.0)

Identifier: 11.10.2.1.1
Parent bin: Phytohormone action > signalling peptides > CRP (cysteine-rich-peptide) category > GASA/GAST-peptide activity

Genes assigned to this bin (51):
A01p31040, A01p35190, A01p42020, A02p06790, A02p19510, A02p20210, A03p06840, A03p07050, A03p11450, A03p28630, A03p41220, A03p45340, A05p38940, A06p07400, A07p28730, A07p29270, A07p41270, A08p10130, A08p33880, A09p10650, A09p12060, A09p42050, A10p17100, A10p17110, BNapus_Darmor_BZH_scaffold_122p00310,
BNapus_Darmor_BZH_scaffold_99p00330, C01p39550, C01p44610, C02p07610, C02p12080, C02p32050, C02p33730, C02p62640, C03p07840, C03p08030, C03p13250, C03p34610, C03p50320, C03p56250, C04p41560, C05p08900, C05p21820, C05p23280, C05p57960, C06p32440, C06p33180, C06p49690, C08p13820, C09p12630, C09p52370,
C09p52380
